CTP biosynthesis via de novo pathway in Legionella quinlivanii

Class: Pyrimidine metabolism. Proteins placed by automatic annotation (unreviewed entries).

Sub-pathway: UDP from UMP (UMPK route)
Step 1 of 1: UMP kinase (EC 2.7.4.22). Genes: pyrH (Lqui_0595, A0A0W0Y407)
  UMP + ATP = UDP + ADP [RHEA:24400]

Sub-pathway: CTP from UDP
Step 2 of 2: CTP synthase (glutamine hydrolyzing) (EC 6.3.4.2). Genes: pyrG (Lqui_0455, A0A0W0Y3N1)
  UTP + L-glutamine + ATP + H2O = CTP + L-glutamate + ADP + phosphate + 2 H(+) [RHEA:26426]
  UTP + NH4(+) + ATP = CTP + ADP + phosphate + 2 H(+) [RHEA:16597]
  L-glutamine + H2O = L-glutamate + NH4(+) [RHEA:15889]
